Protein translocation > nucleus > nucleocytoplasmic transport > cargo receptor activities > import karyopherin (IMB5)
Davidia involucrata, MapMan bin assignment (PLAZA 5.0)

Identifier: 23.5.1.2.6
Parent bin: Protein translocation > nucleus > nucleocytoplasmic transport > cargo receptor activities

Genes assigned to this bin (1):
- Dinv27415
